EMBL GEMs Desulfotomaculum copahuensis LMa1: genome-scale metabolic model of Desulfotomaculum copahuensis LMa1
Built automatically with CarveMe from the RefSeq genome (Machado et al. 2018, PMID 30192979).

The model has 1439 reactions, 1062 metabolites and 715 genes. Metabolites by compartment: cytosol 771, periplasm 152, extracellular space 139.
The model file names no subsystems; reactions are grouped by the subsystem or pathway that their identifiers have in BiGG, VMH, KEGG or MetaCyc, so a group may be only a fragment of its pathway.

Subsystems (reactions, genes):
- Exchange and demand reactions: 143, 0
- Cell Envelope Biosynthesis: 119, 52
- Glycerophospholipid metabolism: 108, 11
- Cofactor and Prosthetic Group Biosynthesis: 101, 84
- Transport, Inner Membrane: 94, 30
- Nucleotide Salvage Pathway: 85, 44
- Alternate Carbon Metabolism: 69, 57
- Transport, Outer Membrane Porin: 62, 1
- Transport: 58, 59
- Membrane Lipid Metabolism: 49, 27
- Transport, extracellular: 36, 21
- Arginine and proline metabolism: 32, 30
- Reactions with no subsystem: 25, 24
- Purine and Pyrimidine Biosynthesis: 23, 25
- Tyrosine, Tryptophan, and Phenylalanine Metabolism: 23, 35
- Inorganic Ion Transport and Metabolism: 21, 15
- Valine, leucine, and isoleucine metabolism: 20, 18
- Transport, Outer Membrane: 16, 1
- Glycolysis / Gluconeogenesis: 16, 22
- Threonine and Lysine Metabolism: 14, 16
- Histidine metabolism: 14, 12
- Folate Metabolism: 13, 11
- Murein Biosynthesis: 12, 8
- Amino acids and related molecules: 12, 11
- Aromatic Compound degradation: 11, 11
- Cysteine Metabolism: 11, 12
- Amino Acid Metabolism: 10, 11
- Murein Recycling: 10, 9
- Glycine and Serine Metabolism: 9, 10
- Energy Metabolism: 9, 15
- Pentose phosphate pathway: 9, 8
- Oxidative Phosphorylation: 8, 10
- Pyruvate metabolism: 7, 15
- Alanine and Aspartate Metabolism: 7, 12
- Vitamins and Cofactor Biosynthesis: 7, 6
- Aromatic Compounds Degradation, B Ketoadipate pathway: 6, 2
- Lipids: 6, 6
- Methionine Metabolism: 6, 5
- Nucleotides and nucleic acids: 5, 2
- Lysine metabolism: 5, 3
- Nitrogen metabolism: 5, 4
- Glutamate metabolism: 5, 11
- Central Metabolism: 5, 5
- NAD Metabolism: 5, 3
- TCA cycle: 4, 8
- Citric Acid Cycle: 4, 7
- Carbohydrates and related molecules: 4, 2
- Membrane bioenergetics: 4, 5
- Valine, leucine and isoleucine degradation: 4, 4
- Fatty acid activation: 4, 5
- Anaplerotic Reactions: 4, 4
- Fatty Acid Degradation: 3, 7
- Riboflavin metabolism: 3, 2
- Propanoate metabolism: 3, 9
- Nucleotide Metabolism: 3, 3
- 4 hydroxyphenylacetate catabolism: 3, 2
- Folate biosynthesis: 3, 3
- Fructose and mannose metabolism: 3, 4
- Galactose metabolism: 3, 1
- Glyoxylate and dicarboxylate metabolism: 3, 3
- Methylglyoxal Metabolism: 3, 1
- Glycine, serine, alanine, and threonine metabolism: 3, 3
- Sulfur metabolism: 3, 2
- Aromatic Acid Breakdown: 2, 1
- Tyrosine metabolism: 2, 1
- Butanoate metabolism: 2, 2
- Nucleotides: 2, 2
- Glycerolipid metabolism: 2, 2
- Tryptophan metabolism: 2, 3
- ATP-driven transport: 2, 8
- Glycine, serine and threonine metabolism: 2, 3
- Other Amino Acid Metabolism: 2, 2
- Purine metabolism: 2, 1
- Fatty Acid Metabolism: 2, 0
- Wood Ljungadhl Pathway: 2, 3
- Putative Transporters: 2, 1
- Biomass and maintenance functions: 2, 3
- Pyrimidine metabolism: 2, 2
- Benzoate degradation: 1, 2
- Aminosugars metabolism: 1, 1
- Carbohydrate Metabolism: 1, 0
- Vitamins & Cofactor Biosynthesis: 1, 1
- Alternate Carbon, Butanediol Metabolism: 1, 3
- Stickland Reaction: 1, 1
- Redox Metabolism: 1, 1
- beta-Alanine metabolism: 1, 0
- Cellulose Metabolism: 1, 1
- Other function: 1, 1
- Alternate Carbon and Nitrogen source, Amines and Polyamines Metabolism: 1, 1
- UTP/CTP de novo Synthesis: 1, 0
- Methane metabolism: 1, 2
- Phosphate and sulfur: 1, 0
- One carbon pool by folate: 1, 1
- Glyoxylate Metabolism: 1, 1
- Calvin cycle/Pentose phosphate pathway: 1, 0
- Nitrite metabolism: 1, 1
- Terpenoid backbone biosynthesis: 1, 1
- Citrate cycle (TCA cycle): 1, 1
- Photosynthesis: 1, 2
- 1 2 Propanediol Catabolism: 1, 1
- Inositol Metabolism: 1, 1
- Other: 1, 0
- Nitrate Reduction Pathway: 1, 3
- Photorespiration/Glyoxylate Degredation: 1, 1
- Pyridoxine Metabolism: 1, 0
- Raffinose Metabolism: 1, 1
- Secondary transporters: 1, 0
- Glycogen and sucrose metabolism: 1, 0
- Alanine, aspartate and glutamate metabolism: 1, 1
- SUC transport: 1, 0
- Lipopolysaccharide biosynthesis: 1, 1
- Aminosugar metabolism: 1, 1

Biomass reaction Biomass reaction: 0.000215957 10-Formyltetrahydrofolate + 0.497466 L-Alanine + 0.000215957 S-Adenosyl-L-methionine + 0.286451 L-Arginine + 0.233442 L-Asparagine + 0.233442 L-Aspartate + 52.4155 ATP + 0.00504062 Calcium + 0.00504062 Chloride + 0.000557809 Coenzyme A + 9.68419e-05 Co2+ + 0.129292 CTP + 0.000686609 Cu2+ + 0.0886878 L-Cysteine + 0.0253397 DATP + 0.0261638 DCTP + 0.0261638 DGTP + 0.0253397 DTTP + 0.000215957 Flavin adenine dinucleotide oxidized + 0.00650293 Fe2+ + 0.00756142 Fe3+ + 0.254849 L-Glutamine + 0.254849 L-Glutamate + 0.59329 Glycine + 0.208303 GTP + 47.0666 H2O + 0.0917461 L-Histidine + 0.281354 L-Isoleucine + 0.189029 Potassium + 0.436303 L-Leucine + 0.332324 L-Lysine + 0.148832 L-Methionine + 0.00840103 Magnesium + 0.000215957 5,10-Methylenetetrahydrofolate + 0.000669178 Mn2+ + 9.68419e-05 Menaquinol 8 + 0.00177318 Nicotinamide adenine dinucleotide + 0.000432883 Nicotinamide adenine dinucleotide phosphate + 0.179414 L-Phenylalanine + 0.214074 L-Proline + 0.000215957 Pyridoxal 5'-phosphate + 0.000215957 Riboflavin + 0.208977 L-Serine + 0.004201 Sulfate + 0.000215957 5,6,7,8-Tetrahydrofolate + 0.000215957 Thiamine diphosphate + 0.245675 L-Threonine + 0.0550478 L-Tryptophan + 0.133541 L-Tyrosine + 0.0968419 Undecaprenyl-diphospho-N-acetylmuramoyl-(N-acetylglucosamine)-L-ala-D-glu-meso-2,6-diaminopimeloyl-D-ala-D-ala + 0.139553 UTP + 0.409798 L-Valine + 0.000330231 Zinc => 52.2462 ADP + 52.2462 H+ + 52.242 Phosphate + 0.749462 Diphosphate